Pathway: Viral life cycle - HIV-1 - Kaistella haifensis
KEGG pathway khi03250
Organism: Kaistella haifensis (Prokaryotes > Bacteria > Bacteroidota > Kaistella)
Derived from the reference map by orthology, which does not show that the pathway is active here.
Class: Genetic Information Processing > Information processing in viruses

Genes:
* EG338_09445: peptidylprolyl isomerase [K03767; EC 5.2.1.8]
